# Protein homeostasis > proteolysis > metallopeptidase activities > aminopeptidase activities > M18-class aspartyl aminopeptidase (DAP)

Organism: Magnolia biondii
Source: MapMan bin assignment (PLAZA 5.0)

Genes assigned to this bin (1):
- MBI01_g04061_MAGBIO

Identifier: 19.4.5.6.4
Parent bin: Protein homeostasis > proteolysis > metallopeptidase activities > aminopeptidase activities
